Chromatin organisation > post-translational histone modification > PRC1 bifunctional histone ubiquitination and methylation reader complex > core components > modification writer component BMI1
Sorghum bicolor, MapMan bin assignment (PLAZA 5.0)

Identifier: 12.3.6.1.1
Parent bin: Chromatin organisation > post-translational histone modification > PRC1 bifunctional histone ubiquitination and methylation reader complex > core components

Genes assigned to this bin (5):
- LOC8061164 (E3 ubiquitin protein ligase DRIP2)
- LOC8062475 (E3 ubiquitin protein ligase DRIP2)
- LOC8060488 (E3 ubiquitin protein ligase DRIP2)
- LOC8060752 (E3 ubiquitin protein ligase DRIP1)
- LOC8070106 (E3 ubiquitin protein ligase DRIP2)
